Organism: Dyadobacter koreensis. Proteins placed by automatic annotation (unreviewed entries).

Sub-pathway: heme O from protoheme
Step 1 of 1: heme o synthase (EC 2.5.1.141). Genes: ctaB (SAMN04487995_5158, A0A1H6ZQS4)
  heme b + (2E,6E)-farnesyl diphosphate + H2O = Fe(II)-heme o + diphosphate [RHEA:28070]

Pathway: heme O biosynthesis (porphyrin-containing compound metabolism) in Dyadobacter koreensis.
